Organism: Mus musculus
Source: Rat Genome Database disease ontology annotations
Evidence codes: ISO sequence orthology

Genes annotated directly (3):
- Itpr1 (inositol 1,4,5-trisphosphate receptor 1): ISO from ClinVar PMID:12824425
- Rb1 (RB transcriptional corepressor 1): ISO from ClinVar PMID:25741868
- Tbck (TBC1 domain containing kinase): ISO from ClinVar PMID:25741868

Disease: leukocoria
Identifier: DOID:11772
Synonyms: leucocoria
Parent terms: is a eye degenerative disease
